Organism: Providencia alcalifaciens DSM 30120. Proteins placed by automatic annotation (unreviewed entries).

Member: apolipoprotein N-acyltransferase (EC 2.3.1.269). Genes: lnt (PROVALCAL_04056, B6XKZ5)
  N-terminal S-1,2-diacyl-sn-glyceryl-L-cysteinyl-[lipoprotein] + a glycerophospholipid = N-acyl-S-1,2-diacyl-sn-glyceryl-L-cysteinyl-[lipoprotein] + a 2-acyl-sn-glycero-3-phospholipid + H(+) [RHEA:48228]

Pathway: lipoprotein biosynthesis (N-acyl transfer) (protein modification) in Providencia alcalifaciens DSM 30120.
